# Steroid degradation - Bacillus sonorensis
KEGG pathway bson00984
Organism: Bacillus sonorensis (Prokaryotes > Bacteria > Bacilli > Bacillus)
The steps and any description are KEGG's general ones. This genome's genes are matched to them by orthology.
Class: Metabolism > Xenobiotics biodegradation and metabolism

Reactions
3-[(3aS,4S,5R,7aS)-5-Hydroxy-7a-methyl-1-oxooctahydro-1H-inden-4-yl]-3-oxopropanoyl-CoA => Acetyl-CoA + (3aS,4S,5R,7aS)-5-Hydroxy-7a-methyl-1-oxooctahydro-1H-indene-4-carboxyl-CoA. 3-[(3aS,4S,5R,7aS)-5-Hydroxy-7a-methyl-1-oxooctahydro-1H-inden-4-yl]-3-oxopropanoyl-CoA + CoA <=> (3aS,4S,5R,7aS)-5-Hydroxy-7a-methyl-1-oxooctahydro-1H-indene-4-carboxyl-CoA + Acetyl-CoA (R13479, EC 2.3.1.16). Catalysed by acetyl-CoA acyltransferase: S101395_04199.
9-Carboxy-6-methyl-3,7-dioxononanoyl-CoA => Acetyl-CoA + 7-Carboxy-4-methyl-5-oxoheptanoyl-CoA. 9-Carboxy-6-methyl-3,7-dioxononanoyl-CoA + CoA <=> 7-Carboxy-4-methyl-5-oxoheptanoyl-CoA + Acetyl-CoA (R13483, EC 2.3.1.16). Catalysed by acetyl-CoA acyltransferase: S101395_04199.
3,24-Dioxocholest-4-en-26-oyl-CoA => Propanoyl-CoA + 3-Oxochol-4-en-24-oyl-CoA. 3,24-Dioxocholest-4-en-26-oyl-CoA + CoA <=> 3-Oxochol-4-en-24-oyl-CoA + Propanoyl-CoA (R13467, EC 2.3.1.16). Catalysed by acetyl-CoA acyltransferase: S101395_04199.
3,22-Dioxochol-4-en-24-oyl-CoA => Acetyl-CoA + 3-Oxopregnene-20-carboxyl-CoA. 3,22-Dioxochol-4-en-24-oyl-CoA + CoA <=> 3-Oxopregnene-20-carboxyl-CoA + Acetyl-CoA (R13471, EC 2.3.1.16). Catalysed by acetyl-CoA acyltransferase: S101395_04199.
